FMN biosynthesis in Citrobacter telavivensis

Class: Cofactor biosynthesis. Proteins placed by automatic annotation (unreviewed entries).

Sub-pathway: FMN from riboflavin (ATP route)
Step 1 of 1: riboflavin kinase (EC 2.7.1.26); FAD synthase (EC 2.7.7.2). Genes: ribF (GBB84_09200, A0A6L5E8G5)
  riboflavin + ATP = FMN + ADP + H(+) [RHEA:14357]
  FMN + ATP + H(+) = FAD + diphosphate [RHEA:17237]
